Organism: Mus musculus (translated from human by orthology)
Evidence: text mining, prediction, high-throughput screens or automatic expansion of pathway diagrams; not curated as such by hand

Text-mined or predicted regulation:
- Runx1 regulates transcription of [this gene product] [PAZAR, DoRothEA confidence D; PMID 20019798]
- Transcription factors without a cited paper, each regulates transcription of [this gene product]: Bmal1, Clock, Fosl1, Foxo1, Lhx2, Maff, Mafg, Mafk, Nanog, Nfic, Six2, Sox11, Tead4, Zfp273, Zfp457, Zfp58, Zfp595, Zfp708, Zfp738, Zfp85, Znf728 [ReMap, DoRothEA confidence D]; Cebpa, Gata3, Sox2 [PAZAR, ReMap, DoRothEA confidence B]; Ctcf, E2f1, Egr1, Ets1, Fos, Foxa1, Hnf4a, Mitf, Prdm14, Spi1, Stat1, Tal1, Tfap2c, Tp53 [PAZAR, DoRothEA confidence D]; Ep300 [ENCODE-proximal]; Esr1, Foxp1, Gata2 [ARACNe-GTEx, PAZAR, DoRothEA confidence D]

Target: Ttc28
Identifier: A0A0A0MQN9